UMP biosynthesis via de novo pathway in Microcystis panniformis FACHB-1757

Class: Pyrimidine metabolism. Proteins placed by automatic annotation (unreviewed entries).

Sub-pathway: (S)-dihydroorotate from bicarbonate
Step 1 of 3: carbamoyl-phosphate synthase (glutamine-hydrolyzing) (EC 6.3.5.5); glutaminase (EC 3.5.1.2). Genes: carA (VL20_5222, A0A0K1S7F7)
  hydrogencarbonate + L-glutamine + 2 ATP + H2O = carbamoyl phosphate + L-glutamate + 2 ADP + phosphate + 2 H(+) [RHEA:18633]
  L-glutamine + H2O = L-glutamate + NH4(+) [RHEA:15889]
Step 2 of 3: aspartate carbamoyltransferase (EC 2.1.3.2). Genes: pyrB (VL20_3766, A0A0K1S3M2)
  carbamoyl phosphate + L-aspartate = N-carbamoyl-L-aspartate + phosphate + H(+) [RHEA:20013]
Step 3 of 3: dihydroorotase (EC 3.5.2.3). Genes: pyrC (VL20_240, A0A0K1RUI8)
  (S)-dihydroorotate + H2O = N-carbamoyl-L-aspartate + H(+) [RHEA:24296]

Sub-pathway: orotate from (S)-dihydroorotate (quinone route)
Step 1 of 1: dihydroorotate dehydrogenase (quinone) (EC 1.3.5.2). Genes: pyrD (VL20_4630, A0A0K1S6B2)
  (S)-dihydroorotate + a quinone = orotate + a quinol [RHEA:30187]

Sub-pathway: UMP from orotate
Step 1 of 2: orotate phosphoribosyltransferase (EC 2.4.2.10). Genes: pyrE (VL20_306, A0A0K1RUP0)
  orotidine 5'-phosphate + diphosphate = orotate + 5-phospho-alpha-D-ribose 1-diphosphate [RHEA:10380]
Step 2 of 2: orotidine-5'-phosphate decarboxylase (EC 4.1.1.23). Genes: pyrF (VL20_5531, A0A0K1S8I1)
  orotidine 5'-phosphate + H(+) = UMP + CO2 [RHEA:11596]
Step 2 of 2: orotidine-5'-phosphate decarboxylase (EC 4.1.1.23); orotate phosphoribosyltransferase (EC 2.4.2.10). Genes: pyrE (VL20_5217, A0A0K1S7F2)
  orotidine 5'-phosphate + H(+) = UMP + CO2 [RHEA:11596]
  orotidine 5'-phosphate + diphosphate = orotate + 5-phospho-alpha-D-ribose 1-diphosphate [RHEA:10380]

Not placed at a step:
Other members. Genes: VL20_5511 (A0A0K1S873)
